EMBL GEMs Gordonia hydrophobica NBRC 16057: Transport
Organism: Gordonia hydrophobica NBRC 16057
70 reactions and 78 genes.
The model file names no subsystems; reactions are grouped by the subsystem or pathway that their identifiers have in BiGG, VMH, KEGG or MetaCyc, so a group may be only a fragment of its pathway.

- H+ [extracellular space] + 2-Phosphoglycolate [extracellular space] <=> 2-Phosphoglycolate [cytosol] + H+ [cytosol]. 2 Phosphoglycolate transport inout via proton symport, no gene assigned.
- Acetyl-cystine-bimane [cytosol] <=> Acetyl-cystine-bimane [extracellular space]. ACYSBMNt, no gene assigned.
- Beta-Alanine [extracellular space] + H+ [extracellular space] => Beta-Alanine [cytosol] + H+ [cytosol]. Beta Alanine transport in via proton symport, encoded by WP_066171363.1.
- Bimane [cytosol] <=> Bimane [extracellular space]. BMNt, no gene assigned.
- ATP [cytosol] + H2O [cytosol] + Butanesulfonate [extracellular space] => ADP [cytosol] + H+ [cytosol] + Phosphate [cytosol] + Butanesulfonate [cytosol]. Butanesulfonate transport via ABC system, no gene assigned.
- ATP [cytosol] + Cadmium [cytosol] + H2O [cytosol] => ADP [cytosol] + H+ [cytosol] + Phosphate [cytosol] + Cadmium [extracellular space]. Cadmium transport out via ABC system (EC 3.6.3.46), encoded by WP_084247562.1.
- Cadmium [cytosol] + H+ [extracellular space] + Potassium [extracellular space] => H+ [cytosol] + Potassium [cytosol] + Cadmium [extracellular space]. Cadminum transport out via antiport, encoded by WP_066163365.1.
- Citrate [extracellular space] + H+ [extracellular space] + Magnesium [extracellular space] => Citrate [cytosol] + H+ [cytosol] + Magnesium [cytosol]. Citrate transport in via Mg complex, encoded by WP_066161750.1.
- Citrate [extracellular space] + H+ [extracellular space] + Mn2+ [extracellular space] => Citrate [cytosol] + H+ [cytosol] + Mn2+ [cytosol]. Citrate transport in via Mn complex, encoded by WP_066161750.1.
- Citrate [extracellular space] + H+ [extracellular space] + Nickel [extracellular space] => Citrate [cytosol] + H+ [cytosol] + Nickel [cytosol]. Citrate transport in via Ni complex, encoded by WP_066161750.1.
- Calcium [extracellular space] + Citrate [extracellular space] + H+ [extracellular space] => Calcium [cytosol] + Citrate [cytosol] + H+ [cytosol]. Citrate transport in via Ca complex, encoded by WP_066161750.1.
- H+ [cytosol] + 2 Chloride [extracellular space] <=> 2 Chloride [cytosol] + H+ [extracellular space]. Chloride transport via proton antiport (2:1) (periplasm), no gene assigned.
- Cys-Gly [extracellular space] + H+ [extracellular space] => Cys-Gly [cytosol] + H+ [cytosol]. Cys Gly transport in via symport, no gene assigned.
- D-Alanine [extracellular space] + H+ [extracellular space] <=> D-Alanine [cytosol] + H+ [cytosol]. D-alanine transport via proton symport, encoded by WP_066167113.1.
- ATP [cytosol] + H2O [cytosol] + Ethanesulfonate [extracellular space] => ADP [cytosol] + H+ [cytosol] + Phosphate [cytosol] + Ethanesulfonate [cytosol]. Ethanesulfonate transport via ABC system, no gene assigned.
- ATP [cytosol] + H2O [cytosol] + Fe2+ [extracellular space] => ADP [cytosol] + Fe2+ [cytosol] + H+ [cytosol] + Phosphate [cytosol]. Iron (II) transport via ABC system, encoded by WP_066169257.1 or (WP_066169541.1 and WP_066169543.1) or (WP_066171021.1 and WP_066171024.1 and WP_084247597.1).
- ATP [cytosol] + H2O [cytosol] + Fe3+ [extracellular space] => ADP [cytosol] + Fe3+ [cytosol] + H+ [cytosol] + Phosphate [cytosol]. Iron (III) transport via ABC system (EC 3.6.3.30), encoded by (WP_066169541.1 and WP_066169543.1) or (WP_066163109.1 and WP_066167174.1 and WP_066168038.1) or (WP_066163109.1 and WP_066167174.1 and WP_066172524.1) or (WP_066163109.1 and WP_066167174.1 and WP_084247435.1) or (WP_066167174.1 and WP_066168038.1 and WP_066171437.1) or (WP_066167174.1 and WP_066168038.1 and WP_084247447.1) or (WP_066167174.1 and WP_066171437.1 and WP_066172524.1) or (WP_066167174.1 and WP_066171437.1 and WP_084247435.1) or (WP_066167174.1 and WP_066172524.1 and WP_084247447.1) or (WP_066167174.1 and WP_084247435.1 and WP_084247447.1).
- Fe3+ [extracellular space] => Fe3+ [cytosol]. Ferric iron uptake, plasma membrane, encoded by WP_066171232.1 and WP_066171235.1 and WP_066171354.1.
- ATP [cytosol] + H2O [cytosol] + 2 Citrate [extracellular space] + Fe3+ [extracellular space] => ADP [cytosol] + 2 Citrate [cytosol] + Fe3+ [cytosol] + H+ [cytosol] + Phosphate [cytosol]. Iron  III  dicitrate transport via ABC system, encoded by WP_066172173.1 and WP_084247312.1 and WP_084247361.1.
- H+ [extracellular space] + Folate [extracellular space] <=> H+ [cytosol] + Folate [cytosol]. Folate transport via proton simport, no gene assigned.
- Phosphoenolpyruvate [cytosol] + D-Fructose [extracellular space] => D-Fructose 1-phosphate [cytosol] + Pyruvate [cytosol]. D-fructose transport via PEP:Pyr PTS, encoded by WP_066167804.1 or (WP_066167796.1 and WP_066167804.1).
- D-Fructose [periplasm] + H+ [periplasm] => D-Fructose [cytosol] + H+ [cytosol]. D-fructose transport in via proton symport (periplasm), encoded by WP_066166224.1.
- Fumarate [extracellular space] + H+ [extracellular space] <=> Fumarate [cytosol] + H+ [cytosol]. Fumarate reversible transport via symport, encoded by WP_084247634.1.
- D-Galacturonate [extracellular space] + H+ [extracellular space] <=> D-Galacturonate [cytosol] + H+ [cytosol]. D-galacturonate transport via proton symport, reversible, encoded by WP_066172088.1 or WP_084247503.1.
- ATP [cytosol] + H2O [cytosol] + D-Glucose [extracellular space] => ADP [cytosol] + D-Glucose [cytosol] + H+ [cytosol] + Phosphate [cytosol]. D-glucose transport via ABC system (EC 3.6.3.17), encoded by WP_066165687.1 and WP_066165689.1 and WP_084247383.1.
- D-Gluconate [extracellular space] + H+ [extracellular space] <=> D-Gluconate [cytosol] + H+ [cytosol]. D-gluconate transport via proton symport, reversible, encoded by WP_066165949.1.
- D-Glucuronate [extracellular space] + H+ [extracellular space] <=> D-Glucuronate [cytosol] + H+ [cytosol]. D-glucuronate transport via proton symport, reversible, encoded by WP_066172088.1 or WP_084247503.1.
- ATP [cytosol] + H2O [cytosol] + L-Glutamine [extracellular space] => ADP [cytosol] + L-Glutamine [cytosol] + H+ [cytosol] + Phosphate [cytosol]. L-glutamine transport via ABC system (EC 3.6.3.21), encoded by (WP_066172335.1 and WP_084247670.1) or (WP_066163326.1 and WP_066171805.1 and WP_084247688.1) or (WP_066163774.1 and WP_066167828.1 and WP_066167834.1 and WP_066168426.1).
- ATP [cytosol] + H2O [cytosol] + L-Glutamate [extracellular space] => ADP [cytosol] + L-Glutamate [cytosol] + H+ [cytosol] + Phosphate [cytosol]. L-glutamate transport via ABC system (EC 3.6.3.21), encoded by WP_066163050.1 and WP_066163326.1.
- Glycine betaine [extracellular space] + H+ [extracellular space] <=> Glycine betaine [cytosol] + H+ [cytosol]. Glycine betaine transport via proton symport, reversible, encoded by WP_084247243.1.
- ATP [cytosol] + H2O [cytosol] + Hexanesulfonate [extracellular space] => ADP [cytosol] + H+ [cytosol] + Phosphate [cytosol] + Hexanesulfonate [cytosol]. Hexanesulfonate transport via ABC system, no gene assigned.
- H+ [extracellular space] + Magnesium [extracellular space] + Isocitrate [extracellular space] => H+ [cytosol] + Isocitrate [cytosol] + Magnesium [cytosol]. Isocitrate transport in via Mg complex, encoded by WP_066161750.1.
- H+ [extracellular space] + L-Isoleucine [extracellular space] <=> H+ [cytosol] + L-Isoleucine [cytosol]. L isoleucine reversible transport via proton symport, encoded by WP_066164180.1 and WP_084247328.1.
- H+ [extracellular space] + Myo-Inositol [extracellular space] <=> H+ [cytosol] + Myo-Inositol [cytosol]. Inositol transport in via proton symport, no gene assigned.
- ATP [cytosol] + H2O [cytosol] + Isethionate [extracellular space] => ADP [cytosol] + H+ [cytosol] + Phosphate [cytosol] + Isethionate [cytosol]. Isethionate transport via ABC system, no gene assigned.
- ATP [cytosol] + H2O [cytosol] + Potassium [extracellular space] => ADP [cytosol] + H+ [cytosol] + Potassium [cytosol] + Phosphate [cytosol]. Potassium ABC transporter (EC 3.6.3.12), encoded by WP_066163401.1 and WP_066163403.1 and WP_084247286.1.
- H+ [extracellular space] + L-Leucine [extracellular space] <=> H+ [cytosol] + L-Leucine [cytosol]. L leucine reversible transport via proton symport, encoded by WP_066164180.1 and WP_084247328.1.
- H+ [extracellular space] + L-Malate [extracellular space] <=> H+ [cytosol] + L-Malate [cytosol]. L malate reversible transport via proton symport, encoded by WP_084247634.1.
- ATP [cytosol] + H2O [cytosol] + Maltose [extracellular space] => ADP [cytosol] + H+ [cytosol] + Maltose [cytosol] + Phosphate [cytosol]. Maltose transport via ABC system (EC 3.6.3.19), encoded by WP_066165687.1 and WP_066165689.1 and WP_084247383.1.
- ATP [cytosol] + H2O [cytosol] + Maltoheptaose [extracellular space] => ADP [cytosol] + H+ [cytosol] + Maltoheptaose [cytosol] + Phosphate [cytosol]. MALTHPabc, encoded by WP_066165687.1 and WP_066165689.1 and WP_084247383.1.
- Magnesium [extracellular space] => Magnesium [cytosol]. Magnesium transport in/out via permease (no H+), encoded by WP_066163235.1 or WP_066165678.1 or WP_066165698.1.
- H+ [extracellular space] + Mn2+ [extracellular space] => H+ [cytosol] + Mn2+ [cytosol]. Manganese transport in via proton symport, encoded by WP_066168633.1.
- ATP [cytosol] + H2O [cytosol] + Molybdate [extracellular space] => ADP [cytosol] + H+ [cytosol] + Molybdate [cytosol] + Phosphate [cytosol]. Molybdate transport via ABC system (EC 3.6.3.29), no gene assigned.
- Sodium [cytosol] + 2 H+ [extracellular space] => 2 H+ [cytosol] + Sodium [extracellular space]. Sodium proton antiporter (H:NA is 2), encoded by WP_066167110.1 or WP_066167153.1.
- Nitrite [cytosol] + Nitrate [extracellular space] => Nitrate [cytosol] + Nitrite [extracellular space]. Nitrate transport in via nitrite antiport, encoded by WP_066172106.1.
- H+ [periplasm] + Undecaprenyl diphosphate galactose-rhamnose-mannose-abequose-acetyl [cytosol] => H+ [cytosol] + Undecaprenyl diphosphate galactose-rhamnose-mannose-abequose-acetyl [periplasm]. O-antigen unit (O5) translocase, no gene assigned.
- Undecaprenyl diphosphate galactose-rhamnose-mannose-abequose-acetyl [periplasm] => Undecaprenyl diphosphate galactose-rhamnose-mannose-abequose-acetyl [extracellular space]. O-antigen unit (O5) translocase, no gene assigned.
- Phthiocerol dimycocerosate A (Mtb) [cytosol] => Phthiocerol dimycocerosate A (Mtb) [extracellular space]. Pdima translocase, encoded by WP_066169514.1.
- ATP [cytosol] + H2O [cytosol] + Phosphate [extracellular space] => ADP [cytosol] + H+ [cytosol] + 2 Phosphate [cytosol]. Phosphate transport via ABC system (EC 3.6.3.27), encoded by WP_066168486.1.
- ATP [cytosol] + H2O [cytosol] + D-Ribose [extracellular space] => ADP [cytosol] + H+ [cytosol] + Phosphate [cytosol] + D-Ribose [cytosol]. D-ribose transport via ABC system (EC 3.6.3.17), encoded by WP_066165687.1 and WP_066165689.1 and WP_084247383.1.
- H+ [extracellular space] + Shikimate [extracellular space] <=> H+ [cytosol] + Shikimate [cytosol]. SKMt2, encoded by WP_066168817.1.
- H+ [extracellular space] + Sulfate [extracellular space] => H+ [cytosol] + Sulfate [cytosol]. Sulfate transport in via proton symport, encoded by WP_066164189.1 or WP_066172498.1.
- ATP [cytosol] + H2O [cytosol] + Spermidine [extracellular space] => ADP [cytosol] + H+ [cytosol] + Phosphate [cytosol] + Spermidine [cytosol]. Spermidine transport via ABC system (EC 3.6.3.31), no gene assigned.
- Sulfur [extracellular space] <=> Sulfur [cytosol]. Sulfur diffusion, spontaneous (no gene).
- ATP [cytosol] + H2O [cytosol] + Sulfoacetate [extracellular space] => ADP [cytosol] + H+ [cytosol] + Phosphate [cytosol] + Sulfoacetate [cytosol]. Sulfoacetate transport via ABC system, no gene assigned.
- ATP [cytosol] + H2O [cytosol] + Sulfate [extracellular space] => ADP [cytosol] + H+ [cytosol] + Phosphate [cytosol] + Sulfate [cytosol]. Sulfate transport via ABC system (EC 3.6.3.25), encoded by WP_066162195.1 and WP_066162197.1 and WP_066162200.1 and WP_084247234.1.
- ATP [cytosol] + H2O [cytosol] + Taurine [extracellular space] => ADP [cytosol] + H+ [cytosol] + Phosphate [cytosol] + Taurine [cytosol]. Taurine transport via ABC system (EC 3.6.3.36), no gene assigned.
- H+ [extracellular space] + L-Threonine [extracellular space] <=> H+ [cytosol] + L-Threonine [cytosol]. L threonine reversible transport via proton symport, encoded by WP_066169201.1.
- ATP [cytosol] + H2O [cytosol] + Trehalose [extracellular space] => ADP [cytosol] + H+ [cytosol] + Phosphate [cytosol] + Trehalose [cytosol]. Trehalose  transport via ABC system, encoded by WP_066165687.1 and WP_066165689.1 and WP_084247383.1.
- ATP [cytosol] + H2O [cytosol] + Thiosulfate [extracellular space] => ADP [cytosol] + H+ [cytosol] + Phosphate [cytosol] + Thiosulfate [cytosol]. Thiosulfate transport via ABC system (EC 3.6.3.25), encoded by WP_066162195.1 and WP_066162197.1 and WP_066162200.1 and WP_084247234.1.
- H+ [extracellular space] + Uracil [extracellular space] => H+ [cytosol] + Uracil [cytosol]. Uracil transport in via proton symport, encoded by WP_084247303.1 or WP_084247508.1.
- H+ [extracellular space] + Urate [extracellular space] <=> H+ [cytosol] + Urate [cytosol]. Urate permease, no gene assigned.
- H+ [extracellular space] + L-Valine [extracellular space] <=> H+ [cytosol] + L-Valine [cytosol]. L valine reversible transport via proton symport, encoded by WP_066164180.1 and WP_084247328.1.
- Citrate [extracellular space] + Co2+ [extracellular space] + H+ [extracellular space] => Citrate [cytosol] + Co2+ [cytosol] + H+ [cytosol]. Citrate transport in via Co complex, encoded by WP_066161750.1.
- Co2+ [cytosol] <=> Co2+ [extracellular space]. Cobalt (Co+2) transport via diffusion (extracellular to cytoplasm), encoded by WP_066165678.1.
- ATP [cytosol] + H2O [cytosol] + Co2+ [extracellular space] => ADP [cytosol] + Co2+ [cytosol] + H+ [cytosol] + Phosphate [cytosol]. Cobalt transport via ABC system, encoded by (WP_066169653.1 and WP_084247523.1 and WP_084247524.1) or (WP_066170880.1 and WP_066170987.1 and WP_066172550.1).
- Citrate [extracellular space] + H+ [extracellular space] + Zinc [extracellular space] => Citrate [cytosol] + H+ [cytosol] + Zinc [cytosol]. Citrate transport in via Zn complex, encoded by WP_066161750.1.
- Zinc [cytosol] + H+ [extracellular space] + Potassium [extracellular space] => H+ [cytosol] + Potassium [cytosol] + Zinc [extracellular space]. Zinc transport out via antiport, encoded by WP_066163365.1.
- ATP [cytosol] + H2O [cytosol] + Cu2+ [extracellular space] => ADP [cytosol] + Cu2+ [cytosol] + H+ [cytosol] + Phosphate [cytosol]. Copper transport via ABC system (EC 3.6.3.4), encoded by WP_066167296.1.
- ATP [cytosol] + Cu2+ [cytosol] + H2O [cytosol] => ADP [cytosol] + H+ [cytosol] + Phosphate [cytosol] + Cu2+ [extracellular space]. Copper export via ATPase (EC 3.6.3.4), encoded by WP_066166699.1 or WP_066167296.1 or WP_066170344.1.

Genes: WP_066171363.1, WP_084247562.1, WP_066163365.1, WP_066161750.1, WP_066169653.1, WP_084247523.1, WP_084247524.1, WP_066170880.1, WP_066170987.1, WP_066172550.1, WP_066165678.1, WP_066167296.1, WP_066166699.1, WP_066170344.1, WP_066167113.1, WP_066169257.1, WP_066169541.1, WP_066169543.1, WP_066171021.1, WP_066171024.1, WP_084247597.1, WP_066163109.1, WP_066167174.1, WP_066168038.1, WP_066172524.1, WP_084247435.1, WP_066171437.1, WP_084247447.1, WP_066171232.1, WP_066171235.1, WP_066171354.1, WP_066172173.1, WP_084247312.1, WP_084247361.1, WP_066167804.1, WP_066167796.1, WP_066166224.1, WP_084247634.1, WP_066172088.1, WP_084247503.1, WP_066165687.1, WP_066165689.1, WP_084247383.1, WP_066165949.1, WP_066172335.1, WP_084247670.1, WP_066163326.1, WP_066171805.1, WP_084247688.1, WP_066163774.1, WP_066167828.1, WP_066167834.1, WP_066168426.1, WP_066163050.1, WP_084247243.1, WP_066164180.1, WP_084247328.1, WP_066163401.1, WP_066163403.1, WP_084247286.1, WP_066163235.1, WP_066165698.1, WP_066168633.1, WP_066167110.1, WP_066167153.1, WP_066172106.1, WP_066169514.1, WP_066168486.1, WP_066168817.1, WP_066164189.1, WP_066172498.1, WP_066162195.1, WP_066162197.1, WP_066162200.1, WP_084247234.1, WP_066169201.1, WP_084247303.1, WP_084247508.1